MapMan bin: Cytoskeleton organisation > microfilament network > myosin microfilament-based motor protein activities > class-VIII myosin motor protein activity
Species: Solanum tuberosum
Database: MapMan bin assignment (Mercator4 v7, UniTato)
Identifier: 20.2.4.2
Parent bin: Cytoskeleton organisation > microfilament network > myosin microfilament-based motor protein activities
Child terms with annotated genes: Cytoskeleton organisation > microfilament network > myosin microfilament-based motor protein activities > class-VIII myosin motor protein activity > myosin motor protein *(ATM1/2) (3); 20 > 2 > 4 > 2 > 2 (2)

Cytoskeleton organisation > microfilament network > myosin microfilament-based motor protein activities > class-VIII myosin motor protein activity > myosin motor protein *(ATM1/2) (3):
- Soltu.DM.02G000610
- Soltu.DM.10G002180
- Soltu.DM.07G024900

20 > 2 > 4 > 2 > 2 (2):
- Soltu.DM.03G015750
- Soltu.DM.11G025310
